Organism: Tetrapyrgos nigripes. Proteins placed by automatic annotation (unreviewed entries).

Sub-pathway: dimethylallyl diphosphate from isopentenyl diphosphate
Step 1 of 1: isopentenyl-diphosphate Delta-isomerase (EC 5.3.3.2). Genes: D9758_000296 (A0A8H5H0Z0)
  isopentenyl diphosphate = dimethylallyl diphosphate [RHEA:23284]

Pathway: dimethylallyl diphosphate biosynthesis (isoprenoid biosynthesis) in Tetrapyrgos nigripes.
